Target: Lasp1
Organism: Mus musculus (translated from human by orthology)
Evidence: text mining, prediction, high-throughput screens or automatic expansion of pathway diagrams; not curated as such by hand
Identifier: Q61792
Protein name: LIM and SH3 domain protein 1

Text-mined or predicted regulation:
- Camp (Cathelicidin antimicrobial peptide) acts on Lasp1 [REACH; PMID 32344996]
- Prkdc (DNA-dependent protein kinase catalytic subunit) acts on Lasp1 [NetworKIN; PMID 17570479]
- Pts (6-pyruvoyl tetrahydrobiopterin synthase) acts on Lasp1 [Sparser; PMID 15465019]
- Rps6ka3 (Ribosomal protein S6 kinase alpha-3) acts on Lasp1 [NetworKIN; PMID 17570479]
- Tp53 (Cellular tumor antigen p53) induces transcription of Lasp1 [ExTRI; PMID 19155088]
- Transcription factors without a cited paper, each regulates transcription of Lasp1: Adnp, Arid3a, Bach1, Bach2, Bhlhe22, Creb3l1, E2f7, Elf1, Elf3, Esrra, Etv4, Hbp1, Hinfp, Klf4, Klf6, Klf9, Mxi1, Myb, Mycn, Nr2c2, Nr2f2, Prdm14, Rxra, Sox9, Srebf2, Thap1, Yy1, Zbtb7a, Zc3h8, Zfp384, Zhx1, Zhx2, Zkscan1, Znf207 [ReMap, DoRothEA confidence D]; Bdp1, Ep300, Gtf2b, Hsf1, Maff, Mafk, Polr3a [ENCODE-proximal]; Cebpa, Ctcf, E2f4, Esr1, Fos, Foxa1, Foxp1, Gata2, Gata3, Hnf4a, Mitf, Stat1, Tal1, Tfap2c [PAZAR, DoRothEA confidence D]; Egr1 [ENCODE-proximal, JASPAR, PAZAR, ReMap, DoRothEA confidence B]; Ets1 [PAZAR, ReMap, DoRothEA confidence B]; Maz, Vdr [ARACNe-GTEx, ReMap, DoRothEA confidence C]; Neurod1 [HOCOMOCO, ReMap, DoRothEA confidence C]; Tbp [ENCODE-proximal, ReMap, DoRothEA confidence D]